Organism: Yoonia rosea. Proteins placed by automatic annotation (unreviewed entries).

Sub-pathway: GMP from guanine
Step 1 of 1: hypoxanthine phosphoribosyltransferase (EC 2.4.2.8); xanthine phosphoribosyltransferase (EC 2.4.2.22). Genes: gpt (SAMN05421665_0495, A0A1R3WFX7)
  GMP + diphosphate = guanine + 5-phospho-alpha-D-ribose 1-diphosphate [RHEA:25424]
  IMP + diphosphate = hypoxanthine + 5-phospho-alpha-D-ribose 1-diphosphate [RHEA:17973]
  XMP + diphosphate = xanthine + 5-phospho-alpha-D-ribose 1-diphosphate [RHEA:10800]

Pathway: GMP biosynthesis via salvage pathway (purine metabolism) in Yoonia rosea.
